Organism: Bos taurus

Ligands in cell-cell communication lists:
1. CADM1: listed by ConnectomeDB2025; inferred from the human pair; PMID 15811952, 30131958

Receptor: CRTAM